PpGpp biosynthesis in Paenibacillus flagellatus

Class: Purine metabolism. Proteins placed by automatic annotation (unreviewed entries).

Sub-pathway: ppGpp from GTP
Step 1 of 2: GTP diphosphokinase (EC 2.7.6.5). Genes: DLM86_16190 (A0A2V5KV53)
  GTP + ATP = guanosine 3'-diphosphate 5'-triphosphate + AMP [RHEA:22088]

Not placed at a step:
Other members. Genes: DLM86_05740 (A0A2V5KDX2)
